Amino acid metabolism > biosynthesis > aspartate family > aspartate-derived amino acids > methionine > salvage pathway > methylthioadenosine nucleosidase (MTN)
Selaginella moellendorffii, MapMan bin assignment (PLAZA 5.0)

Identifier: 4.1.2.2.6.4.1
Parent bin: Amino acid metabolism > biosynthesis > aspartate family > aspartate-derived amino acids > methionine > salvage pathway

Genes assigned to this bin (1):
- SMO147G0350
